Toluene degradation - Halopseudomonas sp. SMJS2
KEGG pathway hasm00623
Organism: Halopseudomonas sp. SMJS2 (Prokaryotes > Bacteria > other Gammaproteobacteria > Halopseudomonas)
The steps and any description are KEGG's general ones. This genome's genes are matched to them by orthology.
Class: Metabolism > Xenobiotics biodegradation and metabolism

## Reactions
- 4-Methylcatechol => 3-Methyl-cis,cis-hexadienedioate. 4-Methylcatechol + Oxygen <=> 3-Methyl-cis,cis-hexadienedioate (R05299, EC 1.13.11.1). Catalysed by catechol 1,2-dioxygenase: catA (QAO71_14895).
- 3-Methyl-cis,cis-hexadienedioate => 4-Methylmuconolactone. 4-Methylmuconolactone <=> 3-Methyl-cis,cis-hexadienedioate (R05300, EC 5.5.1.1). Catalysed by muconate cycloisomerase: QAO71_14905.
- 3-Methyl-cis,cis-hexadienedioate <=> 3-Methylmuconolactone (R09229, EC 5.5.1.1). Catalysed by muconate cycloisomerase: QAO71_14905.
